# Glutathione metabolism - Mycoplasmoides fastidiosum
KEGG pathway mfd00480
Organism: Mycoplasmoides fastidiosum (Prokaryotes > Bacteria > Mycoplasmatota > Mycoplasmoides)
The steps and any description are KEGG's general ones. This genome's genes are matched to them by orthology.
Class: Metabolism > Metabolism of other amino acids

## Reactions
Cys-Gly => Glycine + L-Cysteine. Cys-Gly + H2O <=> L-Cysteine + Glycine (R00899, EC 3.4.11.1). Catalysed by leucyl aminopeptidase: NPA10_03965.
R-S-Cysteinylglycine => S-Substituted L-cysteine + Glycine. R-S-Cysteinylglycine + H2O <=> S-Substituted L-cysteine + Glycine (R04951, EC 3.4.11.1). Catalysed by leucyl aminopeptidase: NPA10_03965.
